MapMan bin: Protein modification > lipidation > glycophosphatidylinositol (GPI) anchor addition > GPI pre-assembly > mannosyltransferase-I complex > alpha-1,4-mannosyltransferase component PIG-M
Species: Phyllostachys edulis
Database: MapMan bin assignment (PLAZA 5.0)
Identifier: 18.3.4.1.3.1
Parent bin: Protein modification > lipidation > glycophosphatidylinositol (GPI) anchor addition > GPI pre-assembly > mannosyltransferase-I complex

Genes assigned to this bin (3):
- PH02Gene37383
- PH02Gene37385
- PH02Gene46422
